L-alanine degradation via transaminase pathway in Heterostelium album PN500

Class: Amino-acid degradation. Proteins placed by automatic annotation (unreviewed entries).

Other members. Genes: PPL_05305 (D3BBB8), PPL_07007 (D3BE54)
